Organism: Pacificimonas flava. Proteins placed by automatic annotation (unreviewed entries).

Sub-pathway: 5-phospho-alpha-D-ribose 1-diphosphate from D-ribose 5-phosphate (route I)
Step 1 of 1: ribose-phosphate diphosphokinase (EC 2.7.6.1). Genes: prs (C725_1077, M2TN54), prs (B5C34_02220, A0A219B240)
  D-ribose 5-phosphate + ATP = 5-phospho-alpha-D-ribose 1-diphosphate + AMP + H(+) [RHEA:15609]

Pathway: 5-phospho-alpha-D-ribose 1-diphosphate biosynthesis (metabolic intermediate biosynthesis) in Pacificimonas flava.
